One carbon pool by folate - Shewanella seohaensis
KEGG pathway sseh00670
Organism: Shewanella seohaensis (Prokaryotes > Bacteria > other Gammaproteobacteria > Shewanella)
Genes are placed on KEGG's reference pathway by orthology. The organism may not use every step.
Class: Metabolism > Metabolism of cofactors and vitamins

## C1-unit interconversion, prokaryotes (module M00140, complete in this genome)
1) Tetrahydrofolate <=> 5,10-Methylenetetrahydrofolate. 5,10-Methylenetetrahydrofolate + Glycine + H2O <=> Tetrahydrofolate + L-Serine (R00945, EC 2.1.2.1). Catalysed by glycine hydroxymethyltransferase: N7V09_17780.
2) 5,10-Methylenetetrahydrofolate <=> 5,10-Methenyltetrahydrofolate. 5,10-Methylenetetrahydrofolate + NADP+ <=> 5,10-Methenyltetrahydrofolate + NADPH (R01220, EC 1.5.1.5). Catalysed by methylenetetrahydrofolate dehydrogenase (NADP+) / methenyltetrahydrofolate cyclohydrolase: folD (N7V09_09980).
3) 5,10-Methenyltetrahydrofolate <=> 10-Formyltetrahydrofolate. 5,10-Methenyltetrahydrofolate + H2O <=> 10-Formyltetrahydrofolate + H+ (R01655, EC 3.5.4.9). Catalysed by methylenetetrahydrofolate dehydrogenase (NADP+) / methenyltetrahydrofolate cyclohydrolase: folD.
4) 10-Formyltetrahydrofolate <=> Tetrahydrofolate. Tetrahydrofolate + Formate + ATP <=> ADP + Orthophosphate + 10-Formyltetrahydrofolate (R00943, EC 6.3.4.3). Catalysed by formate--tetrahydrofolate ligase: N7V09_20705.

## Further reactions
5-Methyltetrahydrofolate <=> Tetrahydrofolate. 5-Methyltetrahydrofolate + L-Homocysteine <=> Tetrahydrofolate + L-Methionine (R00946, EC 2.1.1.13). Catalysed by 5-methyltetrahydrofolate--homocysteine methyltransferase: metH (N7V09_06830).
Tetrahydrofolate <=> 5,10-Methylenetetrahydrofolate. [Protein]-S8-aminomethyldihydrolipoyllysine + Tetrahydrofolate <=> Dihydrolipoylprotein + 5,10-Methylenetetrahydrofolate + Ammonia (R04125, EC 2.1.2.10). Catalysed by glycine cleavage system T protein (aminomethyltransferase): gcvT (N7V09_05695).
5,10-Methylenetetrahydrofolate <=> Dihydrofolate. dUMP + 5,10-Methylenetetrahydrofolate <=> Dihydrofolate + dTMP (R02101, EC 2.1.1.45). Catalysed by thymidylate synthase: thyA (N7V09_08080).
Dihydrofolate <=> Tetrahydrofolate. Tetrahydrofolate + NAD+ <=> Dihydrofolate + NADH + H+ (R00936, EC 1.5.1.3). Catalysed by dihydrofolate reductase: folA (N7V09_07160); dihydromonapterin reductase / dihydrofolate reductase: folM (N7V09_05660).
Dihydrofolate <=> Tetrahydrofolate. Tetrahydrofolate + NADP+ <=> Dihydrofolate + NADPH + H+ (R00939, EC 1.5.1.3). Catalysed by dihydrofolate reductase: folA; dihydromonapterin reductase / dihydrofolate reductase: folM.
5,10-Methylenetetrahydrofolate => 5-Methyltetrahydrofolate. 5-Methyltetrahydrofolate + NAD+ <=> 5,10-Methylenetetrahydrofolate + NADH + H+ (R07168, EC 1.5.1.54). Catalysed by methylenetetrahydrofolate reductase (NADH): metF (N7V09_05130).
5,10-Methenyltetrahydrofolate => Folinic acid. Folinic acid <=> 5,10-Methenyltetrahydrofolate + H2O (R02300, EC 2.1.2.10). Catalysed by glycine cleavage system T protein (aminomethyltransferase): gcvT.
Folinic acid => 5,10-Methenyltetrahydrofolate. ATP + Folinic acid + H+ <=> ADP + Orthophosphate + 5,10-Methenyltetrahydrofolate (R02301, EC 6.3.3.2). Catalysed by 5-formyltetrahydrofolate cyclo-ligase: N7V09_05665.
5,10-Methenyltetrahydrofolate => Tetrahydrofolate. 5'-Phosphoribosylglycinamide + 5,10-Methenyltetrahydrofolate + H2O <=> 5'-Phosphoribosyl-N-formylglycinamide + Tetrahydrofolate (R04326, EC 2.1.2.2). Catalysed by phosphoribosylglycinamide formyltransferase 1: purN (N7V09_10565).
10-Formyltetrahydrofolate => Tetrahydrofolate. 10-Formyltetrahydrofolate + H2O <=> Formate + Tetrahydrofolate (R00944, EC 3.5.1.10). Catalysed by formyltetrahydrofolate deformylase: purU (N7V09_09155).
10-Formyltetrahydrofolate <=> Tetrahydrofolate. 10-Formyltetrahydrofolate + 5'-Phosphoribosylglycinamide <=> Tetrahydrofolate + 5'-Phosphoribosyl-N-formylglycinamide (R04325, EC 2.1.2.2). Catalysed by phosphoribosylglycinamide formyltransferase 1: purN.
10-Formyltetrahydrofolate <=> Tetrahydrofolate. 10-Formyltetrahydrofolate + 1-(5'-Phosphoribosyl)-5-amino-4-imidazolecarboxamide <=> Tetrahydrofolate + 1-(5'-Phosphoribosyl)-5-formamido-4-imidazolecarboxamide (R04560, EC 2.1.2.3). Catalysed by phosphoribosylaminoimidazolecarboxamide formyltransferase / IMP cyclohydrolase: purH (N7V09_00130).
Folate => Tetrahydrofolate. Tetrahydrofolate + 2 NAD+ <=> Folate + 2 NADH + 2 H+ (R00937, EC 1.5.1.3). Catalysed by dihydrofolate reductase: folA.
Folate => Tetrahydrofolate. Tetrahydrofolate + 2 NADP+ <=> Folate + 2 NADPH + 2 H+ (R00940, EC 1.5.1.3). Catalysed by dihydrofolate reductase: folA.
Folate <=> Dihydrofolate. Dihydrofolate + NAD+ <=> Folate + NADH + H+ (R02235, EC 1.5.1.3). Catalysed by dihydrofolate reductase: folA.
Folate <=> Dihydrofolate. Dihydrofolate + NADP+ <=> Folate + NADPH + H+ (R02236, EC 1.5.1.3). Catalysed by dihydrofolate reductase: folA.

## Modules complete in this genome
C1-unit interconversion, prokaryotes (M00140)
Glycine cleavage system (M00621)
